A KEGG organism pathway
Organism: Actinomadura parvosata subsp. kistnae (Prokaryotes > Bacteria > Actinomycetota > Nonomuraea)
The steps and any description are KEGG's general ones. This genome's genes are matched to them by orthology.
Only part of this genome's gene assignments is listed here.

Genes
* BKM31_40525: 50S ribosomal protein L15 [K02876]
* BKM31_50850: 50S ribosomal protein L25/general stress protein Ctc [K02897]
* BKM31_57330: 50S ribosomal protein L27 [K02899]
* BKM31_53730: 50S ribosomal protein L28 [K02902]
* BKM31_22135: 50S ribosomal protein L32 [K02911]
* BKM31_40575: 30S ribosomal protein S17 [K02961]
* BKM31_40535: 30S ribosomal protein S5 [K02988]
* BKM31_46165: 30S ribosomal protein S6 [K02990]

The pathway described above: Ribosome - Actinomadura parvosata subsp. kistnae
KEGG pathway noa03010
Class: Genetic Information Processing > Translation
